A KEGG organism pathway
Organism: Pyrgilauda ruficollis (rufous-necked snowfinch) (Eukaryotes > Animals > Birds > Passeriformes)
Derived from the reference map by orthology, which does not show that the pathway is active here.

Interactions and regulation (reference wiring, genes placed by orthology)
- LAMC3 group (LAMC3, LAMB4, LAMA2, LAMA1, LAMA3, LAMA5, LAMA4, LAMB1, LAMB2, LAMB3, LAMC1, LAMC2, 121350693 [LAMB2]) activates the complex of ITGB1 + ITGA3.
- VCAM1 activates the complex of 121353949 [ITGA9] + ITGB1.
- FN1 activates ITGB1.
- FN1 activates the complex of ITGAV + ITGB1.
- COL1A1 group (COL1A1, COL1A2, COL2A1, COL4A2, COL4A1, COL4A4, COL4A3, COL4A6, COL4A5, COL6A3, COL6A2, COL6A1, COL9A1, COL9A3, COL9A2) activates the complex of ITGB1 + ITGA1.
- LAMC3 group activates the complex of ITGB1 + ITGA1.
- COL1A1 group activates the complex of ITGA2 + ITGB1.
- LAMC3 group activates the complex of ITGA2 + ITGB1.
- CHAD activates the complex of ITGA2 + ITGB1.
- RELN activates the complex of ITGB1 + ITGA3.
- THBS3 group (THBS3, COMP, THBS2, THBS4, THBS1) activates the complex of ITGB1 + ITGA3.
- LAMC3 group activates the complex of ITGB1 + ITGA6.
- SPP1 activates the complex of 121353949 [ITGA9] + ITGB1.
- TNC group (TNC, TNR, 121357155 [TN], 121358349 [TN]) activates the complex of 121353949 [ITGA9] + ITGB1.
- VCAM1 activates the complex of ITGB1 + ITGA4.
- MADCAM1 activates the complex of ITGB1 + ITGA4.
- 121364119 [ICAM1] activates ITGB2.
- C3 activates ITGB2.
- 121364119 [ICAM1] activates ITGB2.
- FGA/FGB/FGG activates ITGB2.
- FN1 activates the complex of ITGA8 + ITGB1.
- VTN activates the complex of ITGA8 + ITGB1.
- TNC group activates the complex of ITGA8 + ITGB1.
- FBN1 activates ITGB1.
- SPP1 activates ITGB1.
- THBS3 group activates ITGB1.
- SPP1 activates the complex of ITGAV + ITGB1.
- VTN activates the complex of ITGAV + ITGB1.
- VTN activates the complex of ITGAV + ITGB3.
- FN1 activates the complex of ITGAV + ITGB3.
- VWF activates the complex of ITGAV + ITGB3.
- SPP1 activates the complex of ITGAV + ITGB3.
- COL1A1 group activates the complex of 121354578 [ITGA10] + ITGB1.
- COL1A1 group activates the complex of ITGA11 + ITGB1.
- LAMC3 group activates the complex of ITGB1 + 121361497 [ITGA7].
- LAMC3 group activates the complex of ITGA6 + ITGB4.
- FN1 activates ITGA4.
- FN1 activates the complex of ITGB1 + ITGA4.
- SPP1 activates the complex of ITGB1 + ITGA4.
- THBS3 group activates the complex of ITGB1 + ITGA4.
- MADCAM1 activates ITGA4.
- VCAM1 activates ITGA4.
- C3 activates ITGB2.
- 121364119 [ICAM1] activates ITGB2.
- FGA/FGB/FGG activates ITGB2.
- VCAM1 activates ITGB2.
- FGA/FGB/FGG activates ITGB2.
- The complex of NPNT + FREM2/FREM1 + FRAS1 activates the complex of ITGA8 + ITGB1.
- FN1 activates the complex of ITGA2B + ITGB3.
- VWF activates the complex of ITGA2B + ITGB3.
- THBS3 group activates the complex of ITGA2B + ITGB3.
- FGA/FGB/FGG activates the complex of ITGA2B + ITGB3.
- THBS3 group activates the complex of ITGAV + ITGB3.
- VTN activates the complex of ITGAV + ITGB5.
- IBSP activates the complex of ITGAV + ITGB5.
- SPP1 activates the complex of ITGAV + ITGB5.
- 121360238 [DMP1] activates the complex of ITGAV + ITGB3.
- FGA/FGB/FGG activates the complex of ITGAV + ITGB3.
- SPP1 activates ITGA4.
- FN1 activates ITGB2.
- VTN activates the complex of ITGA2B + ITGB3.
- FN1 activates the complex of ITGB6 + ITGAV.
- TNC group activates the complex of ITGB6 + ITGAV.
- FN1 activates the complex of ITGB8 + ITGAV.
- CHAD group (LAMC3, CHAD, COL1A1, COL1A2, COL2A1, COL4A2, COL4A1, COL4A4, COL4A3, COL4A6, COL4A5, COL6A3, COL6A2, COL6A1, COL9A1, COL9A3, COL9A2, THBS3, COMP, THBS2, THBS4, FREM2, FREM1, FBN1, FGA, FGB, FGG, LAMB4, FN1, NPNT, LAMA2, LAMA1, TNC, TNR, IBSP, LAMA3, LAMA5, LAMA4, LAMB1, LAMB2, LAMB3, LAMC1, LAMC2, RELN, SPP1, THBS1, C3, VCAM1, VTN, VWF, FRAS1, MADCAM1, 121360238 [DMP1], 121357155 [TN], 121358349 [TN], 121364119 [ICAM1], 121350693 [LAMB2], 121362397 [CDH1]) activates the complex of ITGB1 group (ITGB1, ITGB2, ITGB3, ITGB4, ITGB5, ITGB6, ITGB8) + ITGA11 group (ITGA11, ITGA6, ITGA1, ITGA2, ITGA2B, ITGA3, ITGA4, ITGAV, ITGA8, 121361497 [ITGA7], 121353949 [ITGA9], 121354578 [ITGA10]).
- The complex of ITGB1 group + ITGA11 group activates FLNB, TLN2/TLN1, VCL, PXN, ACTN1, FERMT2/FERMT1, the complex of PARVB/PARVG/PARVA + LIMS2/LIMS1 + ILK, PTK2 and SRC.
- PXN activates ACTB/ACTG1/121365545 [ACTB_G1].
- VCL activates ACTB/ACTG1/121365545 [ACTB_G1].
- TLN2/TLN1 activates ACTB/ACTG1/121365545 [ACTB_G1].
- FLNB activates ACTB/ACTG1/121365545 [ACTB_G1].
- The complex of PARVB/PARVG/PARVA + LIMS2/LIMS1 + ILK activates ACTB/ACTG1/121365545 [ACTB_G1] and ARHGEF6.
- ARHGEF6 activates RAC1/RAC2/RAC3 and CDC42.
- CDC42 indirectly activates ACTB/ACTG1/121365545 [ACTB_G1].
- RAC1/RAC2/RAC3 indirectly activates ACTB/ACTG1/121365545 [ACTB_G1].
- ACTN1 activates ACTB/ACTG1/121365545 [ACTB_G1].
- SRC activates PIK3R1 group (PIK3R1, PIK3R2, PIK3CD, PIK3CA, PIK3CB, 121361937 [PIK3R1_2_3]).
- PIK3R1 group indirectly activates AKT1/AKT3.
- AKT1/AKT3 activates MTOR by phosphorylation.
- PTK2 activates PIK3R1 group.
- ILK inhibits GSK3B by phosphorylation.
- ILK activates AKT1/AKT3 by phosphorylation.
- GSK3B inhibits CTNNB1 by phosphorylation.
- CTNNB1 indirectly activates CCND1/CCND2/CCND3.
- EGF group (EGF, VEGFD, VEGFC, HGF, IGF1, PDGFA, PDGFB, PGF, PDGFC, PDGFD, VEGFA) activates EGFR group (EGFR, ERBB2, FLT1, FLT4, IGF1R, KDR, MET, PDGFRA, PDGFRB, 121362872 [FLT1]).
- EGFR group binds NCK2.
- NCK2 binds LIMS2/LIMS1.

Genes
- PIK3CD (121349627): phosphatidylinositol 4,5-bisphosphate 3-kinase catalytic subunit delta isoform isoform X1 [K00922; EC 2.7.1.153]
- PIK3CA (121353797): phosphatidylinositol 4,5-bisphosphate 3-kinase catalytic subunit alpha isoform [K00922; EC 2.7.1.153]
- PIK3CB (121364047): phosphatidylinositol 4,5-bisphosphate 3-kinase catalytic subunit beta isoform [K00922; EC 2.7.1.153]
- CTNNB1 (121352885): catenin beta-1 isoform X1 [K02105]
- PIK3R1 (121355311): phosphatidylinositol 3-kinase regulatory subunit alpha isoform X1 [K02649]
- PIK3R2 (121361353): phosphatidylinositol 3-kinase regulatory subunit beta [K02649]
- 121361937: phosphoinositide-3-kinase regulatory subunit alpha/beta/delta [K02649]
- GSK3B (121351746): glycogen synthase kinase-3 beta [K03083; EC 2.7.11.26]
- VWF (121349677): von Willebrand factor [K03900]
- FGA (121360381): fibrinogen alpha chain [K03903]
- FGB (121360223): fibrinogen beta chain [K03904]
- FGG (121360233): fibrinogen gamma chain [K03905]
- C3 (121360561): complement component 3 [K03990]
- EGF (121360365): pro-epidermal growth factor [K04357]
- PDGFA (121350738): platelet-derived growth factor subunit A isoform X1 [K04359]
- EGFR (121352949): epidermal growth factor receptor [K04361; EC 2.7.10.1]
- PDGFRA (121349389): platelet-derived growth factor receptor alpha [K04363; EC 2.7.10.1]
- RAC1 (121350603): ras-related C3 botulinum toxin substrate 1 isoform X1 [K04392]
- CDC42 (121365792): cell division control protein 42 homolog [K04393]
- AKT1 (121358263): RAC-alpha serine/threonine-protein kinase isoform X1 [K04456; EC 2.7.11.1]
- AKT3 (121358719): RAC-gamma serine/threonine-protein kinase isoform X1 [K04456; EC 2.7.11.1]
- CCND1 (121349085): G1/S-specific cyclin-D1 [K04503]
- THBS3 (121352160): thrombospondin-3 [K04659]
- COMP (121352697): thrombospondin 2/3/4/5 [K04659]
- THBS2 (121354412): thrombospondin-2 [K04659]
- THBS4 (121355364): thrombospondin-4 isoform X1 [K04659]
- ERBB2 (121351120): receptor tyrosine-protein kinase erbB-2 isoform X1 [K05083; EC 2.7.10.1]
- IGF1R (121354271): insulin-like growth factor 1 receptor isoform X1 [K05087; EC 2.7.10.1]
- PDGFRB (121361297): platelet-derived growth factor receptor beta [K05089; EC 2.7.10.1]
- 121362872: vascular endothelial growth factor receptor kdr-like isoform X1 [K05096; EC 2.7.10.1]
- FLT1 (121364149): vascular endothelial growth factor receptor 1 [K05096; EC 2.7.10.1]
- FLT4 (121361337): vascular endothelial growth factor receptor 3 isoform X1 [K05097; EC 2.7.10.1]
- KDR (121356907): vascular endothelial growth factor receptor 2 [K05098; EC 2.7.10.1]
- MET (121355793): hepatocyte growth factor receptor isoform X1 [K05099; EC 2.7.10.1]
- VEGFA (121358564): vascular endothelial growth factor A isoform X1 [K05448]
- VEGFD (121356236): vascular endothelial growth factor D [K05449]
- VEGFC (121360382): vascular endothelial growth factor C [K05449]
- PDGFC (121360372): platelet-derived growth factor C [K05450]
- PDGFD (121364229): platelet-derived growth factor D isoform X1 [K05450]
- IGF1 (121363553): insulin-like growth factor I [K05459]
- HGF (121357407): hepatocyte growth factor [K05460]
- LAMC1 (121360076): laminin subunit gamma-1 [K05635]
- LAMB1 (121357376): laminin subunit beta-1 [K05636]
- LAMA2 (121354794): laminin subunit alpha-2 isoform X1 [K05637]
- LAMA1 (121358986): LOW QUALITY PROTEIN: laminin subunit alpha-1 [K05637]
- 121362397: LOW QUALITY PROTEIN: uncharacterized protein LOC121362397 [K05689]
- ACTB (121350746): actin, cytoplasmic 1 [K05692]
- ACTG1 (121363408): actin, cytoplasmic 2 [K05692]
- 121365545: actin, cytoplasmic type 5 [K05692]
- ACTN1 (121349449): alpha-actinin-1 isoform X1 [K05699]
- VCL (121356739): vinculin isoform X1 [K05700]
- SRC (121359688): proto-oncogene tyrosine-protein kinase Src [K05704; EC 2.7.10.2]
- FN1 (121349601): fibronectin isoform X1 [K05717]
- ITGB1 (121364220): integrin beta-1 isoform X1 [K05719]
- PTK2 (121360033): focal adhesion kinase 1 isoform X1 [K05725; EC 2.7.10.2]
- ARHGEF6 (121349120): Rho guanine nucleotide exchange factor 6 [K05729]
- PXN (121364811): paxillin isoform X1 [K05760]
- COL1A1 (121352454): collagen alpha-1(I) chain isoform X1 [K06236]
- COL1A2 (121352898): collagen alpha-2(I) chain isoform X1 [K06236]
- COL4A2 (121356170): collagen alpha-2(IV) chain [K06237]
- COL4A1 (121356172): collagen alpha-1(IV) chain [K06237]
- COL4A4 (121357939): collagen alpha-4(IV) chain [K06237]
- COL4A3 (121357949): collagen alpha-3(IV) chain [K06237]
- COL4A6 (121363152): collagen alpha-6(IV) chain isoform X1 [K06237]
- COL4A5 (121363153): collagen alpha-5(IV) chain isoform X1 [K06237]
- COL6A3 (121349614): collagen alpha-3(VI) chain [K06238]
- COL6A2 (121355890): collagen alpha-2(VI) chain isoform X1 [K06238]
- COL6A1 (121355894): collagen alpha-1(VI) chain [K06238]
- LAMA3 (121359083): laminin subunit alpha-3 [K06240]
- LAMA5 (121359452): LOW QUALITY PROTEIN: laminin subunit alpha-5 [K06240]
- LAMA4 (121359279): laminin subunit alpha-4 [K06241]
- LAMB2 (121349524): laminin subunit beta-2 [K06243]
- 121350693: laminin, beta 2 [K06243]
- LAMB3 (121353934): laminin subunit beta-3 [K06244]
- LAMB4 (121357377): laminin subunit beta-4 [K06245]
- LAMC2 (121360077): laminin subunit gamma-2 [K06246]
- LAMC3 (121357573): laminin subunit gamma-3 [K06247]
- CHAD (121363867): chondroadherin [K06248]
- RELN (121357403): reelin [K06249; EC 3.4.21.-]
- SPP1 (121360406): osteopontin [K06250]
- VTN (121361672): vitronectin [K06251]
- 121357155: tenascin [K06252]
- TNC (121357484): tenascin isoform X1 [K06252]
- 121358349: tenascin [K06252]
- TNR (121359806): tenascin-R isoform X1 [K06252]
- IBSP (121360255): integrin binding sialoprotein [K06253]
- TLN2 (121354296): talin-2 isoform X1 [K06271]
- TLN1 (121355493): talin-1 isoform X1 [K06271]
- ILK (121355145): integrin-linked protein kinase isoform X1 [K06272; EC 2.7.11.1]
- PARVB (121351893): beta-parvin isoform X1 [K06275]
- PARVG (121351901): gamma-parvin [K06275]
- PARVA (121363374): alpha-parvin isoform X1 [K06275]
- ITGB2 (121364440): integrin beta-2 [K06464]
- ITGA2B (121350552): integrin alpha-IIb [K06476]
- ITGA1 (121365275): integrin alpha-1 [K06480]
- ITGA2 (121355334): integrin alpha-2 [K06481]
- ITGA3 (121352441): integrin alpha-3 [K06482]
- ITGA4 (121356718): integrin alpha-4 [K06483]
- ITGA6 (121356550): integrin alpha-6 isoform X1 [K06485]
- ITGAV (121364364): integrin alpha-V [K06487]
- 121364119: intercellular adhesion molecule 5-like [K06490]
- ITGB3 (121350505): integrin beta-3 isoform X1 [K06493]
- ITGB4 (121363891): integrin beta-4 [K06525]
- VCAM1 (121362221): vascular cell adhesion protein 1 [K06527]
- 121361497: integrin alpha 7 [K06583]
- ITGA8 (121365688): integrin alpha-8 [K06584]
- 121353949: integrin alpha 9 [K06585]
- 121354578: integrin alpha 10 [K06586]
- ITGA11 (121354332): integrin alpha-11 [K06587]
- ITGB5 (121356607): integrin beta-5 [K06588]
- ITGB6 (121356711): integrin beta-6 [K06589]
- ITGB8 (121353126): integrin beta-8 [K06591]
- MADCAM1 (121360977): mucosal vascular addressin cell adhesion molecule 1 [K06779]
- NPNT (121357147): nephronectin isoform X1 [K06824]
- FBN1 (121354417): fibrillin-1 [K06825]
- MTOR (121351320): serine/threonine-protein kinase mTOR isoform X1 [K07203; EC 2.7.11.1]
- RAC2 (121361104): ras-related C3 botulinum toxin substrate 2 [K07860]
- RAC3 (121352797): ras-related C3 botulinum toxin substrate 3 isoform X1 [K07861]
- COL9A1 (121358902): collagen alpha-1(IX) chain [K08131]
- COL9A3 (121359481): LOW QUALITY PROTEIN: collagen alpha-3(IX) chain [K08131]
- COL9A2 (121359880): collagen alpha-2(IX) chain [K08131]
- CCND2 (121364327): G1/S-specific cyclin-D2 [K10151]
- CCND3 (121354002): G1/S-specific cyclin-D3 [K10152]
- THBS1 (121349463): thrombospondin-1 [K16857]
- PGF (121356054): placenta growth factor isoform X1 [K16859]
- FERMT1 (121357127): fermitin family homolog 1 [K17082]
- FERMT2 (121348726): kindlin 2 [K17083]
- PDGFB (121361210): platelet-derived growth factor subunit B [K17386]
- COL2A1 (121356096): collagen alpha-1(II) chain [K19719]
- NCK2 (121354130): NCK adaptor protein 2 [K19862]
- 121360238: dentin matrix acidic phosphoprotein 1 [K23328]
- LIMS2 (121353606): LIM and senescent cell antigen-like-containing domain protein 1/2 [K23354]
- LIMS1 (121354096): LIM and senescent cell antigen-like-containing domain protein 1/2 [K23354]
- FRAS1 (121349339): extracellular matrix organizing protein FRAS1 [K23379]
- FREM2 (121353280): FRAS1-related extracellular matrix protein 2 isoform X1 [K23380]
- FREM1 (121363340): FRAS1-related extracellular matrix protein 1 [K23380]
- FLNB (121349476): filamin-B isoform X1 [K27392]

Name of this pathway: Integrin signaling - Pyrgilauda ruficollis (rufous-necked snowfinch)
KEGG pathway pruf04518
